(R)-pantothenate biosynthesis in Dyella solisilvae

Class: Cofactor biosynthesis. Proteins placed by automatic annotation (unreviewed entries).

Sub-pathway: (R)-pantoate from 3-methyl-2-oxobutanoate
Step 1 of 2: 3-methyl-2-oxobutanoate hydroxymethyltransferase (EC 2.1.2.11). Genes: panB (DVT68_02810, A0A370KAU7)
  (6R)-5,10-methylene-5,6,7,8-tetrahydrofolate + 3-methyl-2-oxobutanoate + H2O = 2-dehydropantoate + (6S)-5,6,7,8-tetrahydrofolate [RHEA:11824]
Step 2 of 2: 2-dehydropantoate 2-reductase (EC 1.1.1.169). Genes: DVT68_08495 (A0A370K9A9), DVT68_04350 (A0A370KBN1)
  (R)-pantoate + NADP(+) = 2-dehydropantoate + NADPH + H(+) [RHEA:16233]

Sub-pathway: beta-alanine from L-aspartate
Step 1 of 1: aspartate 1-decarboxylase (EC 4.1.1.11). Genes: panD (DVT68_02800, A0A370KAU8)
  L-aspartate + H(+) = beta-alanine + CO2 [RHEA:19497]

Sub-pathway: (R)-pantothenate from (R)-pantoate and beta-alanine
Step 1 of 1: pantoate--beta-alanine ligase (AMP-forming) (EC 6.3.2.1). Genes: panC (DVT68_02805, A0A370KAV8)
  (R)-pantoate + beta-alanine + ATP = (R)-pantothenate + AMP + diphosphate + H(+) [RHEA:10912]
